Purine nucleoside salvage in Mycolicibacterium chubuense

Class: Purine metabolism. Proteins placed by automatic annotation (unreviewed entries).

Member: purine-nucleoside phosphorylase (EC 2.4.2.1). Genes: punA (MCHUDSM44219_00400, A0A0J6WQ09)
  a purine 2'-deoxy-D-ribonucleoside + phosphate = a purine nucleobase + 2-deoxy-alpha-D-ribose 1-phosphate [RHEA:36431]
